A KEGG organism pathway
Organism: Flaviflexus salsibiostraticola (Prokaryotes > Bacteria > Actinomycetota > Flaviflexus)
The steps and any description are KEGG's general ones. This genome's genes are matched to them by orthology.

Reactions
L-Glutamate => L-Glutamyl 5-phosphate. ATP + L-Glutamate <=> ADP + L-Glutamyl 5-phosphate (R00239, EC 2.7.2.11). Catalysed by glutamate 5-kinase: EJO69_04015.
L-Glutamyl 5-phosphate => L-Glutamate 5-semialdehyde. L-Glutamate 5-semialdehyde + Orthophosphate + NADP+ <=> L-Glutamyl 5-phosphate + NADPH + H+ (R03313, EC 1.2.1.41). Catalysed by glutamate-5-semialdehyde dehydrogenase: EJO69_03980.

Name of this pathway: Carbapenem biosynthesis - Flaviflexus salsibiostraticola
KEGG pathway fsl00332
Class: Metabolism > Biosynthesis of other secondary metabolites

Carbapenems are broad-spectrum beta-lactam antibiotics, which are often considered as the antibiotics of last resort. A naturally occurring carbapenem, thienamycin, was first discovered in Streptomyces cattleya. This diagram shows how a simple carbapenem, carbapenem-3-carboxylate, is synthesized from malonyl-CoA and pyrroline-5-carboxylate. For structurally complex carbapenems, such as thienamycin, olivanic acid, epi-thienamycin and carbapenems of the OA-6129 group, uncertainty remains about the mechanism and timing for the inversion of the C-5 carbapenam bridgehead, the desaturation of the C-2/C-3 bond and the attachment of the C-2 and C-6 side chains.
